L-homocysteine biosynthesis in Polynucleobacter aenigmaticus

Class: Amino-acid biosynthesis. Proteins placed by automatic annotation (unreviewed entries).

Sub-pathway: L-homocysteine from S-adenosyl-L-homocysteine
Step 1 of 1: adenosylhomocysteinase (EC 3.13.2.1). Genes: ahcY (CBI30_01465, A0A254QAB4)
  S-adenosyl-L-homocysteine + H2O = L-homocysteine + adenosine [RHEA:21708]
